MapMan bin: Polyamine metabolism > spermidine biosynthesis > spermidine synthase
Species: Brassica napus
Database: MapMan bin assignment (PLAZA 5.0)
Identifier: 8.2.2
Parent bin: Polyamine metabolism > spermidine biosynthesis

Genes assigned to this bin (8):
A07p13770, A07p13780, A08p28000, A09p41000, C05p22990, C07p20240, C07p20250, C08p22130
